Riboflavin, FMN and FAD biosynthesis in Oryza glaberrima

Organism: Oryza glaberrima. PlantSEED functional roles with their genes and reactions; genes were assigned by protein similarity to curated Arabidopsis enzymes.

GTP cyclohydrolase II (EC 3.5.4.25)
  genes: ORGLA02G0184500, LOC127774496 (ORGLA05G0167200), LOC127781580 (ORGLA08G0159400)
  3 H2O + GTP => PPi + Formate + 2 H+ + 2,5-Diamino-6-(5'-phosphoribosylamino)-4-pyrimidineone
Diaminohydroxyphosphoribosylaminopyrimidine deaminase (EC 3.5.4.26)
  genes: ORGLA02G0142500
  H2O + H+ + 2,5-Diamino-6-(5'-phosphoribosylamino)-4-pyrimidineone => NH3 + 5-Amino-6--5-phosphoribosylaminouracil
5-amino-6-(5-phosphoribosylamino)uracil reductase (EC 1.1.1.193)
  genes: ORGLA02G0142500
  NADP + 5-Amino-6--5-phosphoribitylaminouracil <=> NADPH + H+ + 5-Amino-6--5-phosphoribosylaminouracil
6,7-dimethyl-8-ribityllumazine synthase (EC 2.5.1.78)
  genes: LOC127771408 (ORGLA04G0145600)
  4--1-D-Ribitylamino-5-aminouracil + 3-4-dihydroxy-2-butanone4-phosphate => 2 H2O + Phosphate + 6-7-Dimethyl-8--1-D-ribityllumazine
Riboflavin kinase (EC 2.7.1.26)
  genes: LOC127753363 (ORGLA10G0044500), LOC127752774 (ORGLA10G0111300)
  ATP + Riboflavin <=> ADP + FMN + H+
FMN adenylyltransferase, type 2 eukaryotic (EC 2.7.7.2)
  genes: ORGLA01G0090600, ORGLA07G0227800
  ATP + FMN + H+ <=> PPi + FAD
3,4-dihydroxy-2-butanone 4-phosphate synthase (EC 4.1.99.12)
  genes: ORGLA02G0184500, LOC127774496 (ORGLA05G0167200), LOC127781580 (ORGLA08G0159400)
  D-Ribulose5-phosphate => Formate + H+ + 3-4-dihydroxy-2-butanone4-phosphate

Class: Cofactors

MetaCyc pathways covered: flavin biosynthesis I (bacteria and plants)